FMN biosynthesis in Streptomyces angustmyceticus

Class: Cofactor biosynthesis. Proteins placed by automatic annotation (unreviewed entries).

Sub-pathway: FMN from riboflavin (ATP route)
Step 1 of 1: riboflavin kinase (EC 2.7.1.26); FAD synthase (EC 2.7.7.2). Genes: San01_44150 (A0A5J4LMY9)
  riboflavin + ATP = FMN + ADP + H(+) [RHEA:14357]
  FMN + ATP + H(+) = FAD + diphosphate [RHEA:17237]
